FAD biosynthesis in Chryseobacterium cheonjiense

Class: Cofactor biosynthesis. Proteins placed by automatic annotation (unreviewed entries).

Sub-pathway: FAD from FMN
Step 1 of 1: FAD synthase (EC 2.7.7.2); riboflavin kinase (EC 2.7.1.26). Genes: HHL20_08235 (A0A7Y0A601)
  FMN + ATP + H(+) = FAD + diphosphate [RHEA:17237]
  riboflavin + ATP = FMN + ADP + H(+) [RHEA:14357]
